Glutathione metabolism in Terracoccus luteus

Class: Sulfur metabolism. Proteins placed by automatic annotation (unreviewed entries).

Member: glutathione gamma-glutamate hydrolase (EC 3.4.19.13); gamma-glutamyltransferase (EC 2.3.2.2). Genes: DFJ68_0356 (A0A495XR05)
  an S-substituted glutathione + H2O = an S-substituted L-cysteinylglycine + L-glutamate [RHEA:59468]
  an N-terminal (5-L-glutamyl)-[peptide] + an alpha-amino acid = 5-L-glutamyl amino acid + an N-terminal L-alpha-aminoacyl-[peptide] [RHEA:23904]
  glutathione + H2O = L-cysteinylglycine + L-glutamate [RHEA:28807]
